EMBL GEMs Legionella clemsonensis CDC D5610: Transport, extracellular
Organism: Legionella clemsonensis CDC D5610
24 reactions and 21 genes.
The model file names no subsystems; reactions are grouped by the subsystem or pathway that their identifiers have in BiGG, VMH, KEGG or MetaCyc, so a group may be only a fragment of its pathway.

1. Acetoacetate transport via proton symport
   Acetoacetate [extracellular space] + H+ [extracellular space] <=> Acetoacetate [cytosol] + H+ [cytosol]

2. Acetaldehyde reversible transport
   Acetaldehyde [extracellular space] <=> Acetaldehyde [cytosol]
   Genes: none (spontaneous)

3. 2 oxoglutarate reversible transport via symport
   2-Oxoglutarate [extracellular space] + H+ [extracellular space] <=> 2-Oxoglutarate [cytosol] + H+ [cytosol]
   Genes: WP_094089776.1

4. D arabinose reversible transport
   D Arabinose [extracellular space] <=> D Arabinose [cytosol]

5. L arganine reversible transport via proton symport
   L-Arginine [extracellular space] + H+ [extracellular space] => L-Arginine [cytosol] + H+ [cytosol]
   Genes: WP_094090586.1 or WP_094092195.1

6. Benzoate transport (diffusion)
   Benzoate [extracellular space] <=> Benzoate [cytosol]
   Genes: none (spontaneous)

7. CO2 transporter via diffusion
   CO2 [extracellular space] <=> CO2 [cytosol]
   Genes: none (spontaneous)

8. D-glucose transport in via proton symport
   D-Glucose [extracellular space] + H+ [extracellular space] => D-Glucose [cytosol] + H+ [cytosol]
   Genes: WP_094091011.1

9. Glyceraldehyde facilitated diffusion
   D-Glyceraldehyde [extracellular space] <=> D-Glyceraldehyde [cytosol]

10. H2O transport via diffusion
   H2O [extracellular space] <=> H2O [cytosol]
   Genes: WP_094091555.1 (can also be spontaneous)

11. H2St
   Hydrogen sulfide [extracellular space] <=> Hydrogen sulfide [cytosol]
   Genes: none (spontaneous)

12. Potassium reversible transport  via proton symport
   H+ [extracellular space] + Potassium [extracellular space] => H+ [cytosol] + Potassium [cytosol]
   Genes: WP_094090283.1 or WP_094090724.1 or WP_094091941.1

13. Sodium proton antiporter  HNA is 11
   Sodium [cytosol] + H+ [extracellular space] => H+ [cytosol] + Sodium [extracellular space]
   Genes: WP_094090776.1 or WP_094090777.1 or WP_094090778.1 or WP_094090779.1 or WP_094090780.1 or WP_094090781.1 or WP_094090782.1

14. Ammonia reversible transport
   Ammonium [extracellular space] <=> Ammonium [cytosol]
   Genes: none (spontaneous)

15. NMN permease
   NMN [extracellular space] => NMN [cytosol]

16. O2 transport  diffusion
   O2 [extracellular space] <=> O2 [cytosol]
   Genes: none (spontaneous)

17. Phosphate reversible transport via symport
   H+ [extracellular space] + Phosphate [extracellular space] <=> H+ [cytosol] + Phosphate [cytosol]
   Genes: WP_094090206.1 or WP_094092193.1

18. L proline reversible transport via proton symport
   H+ [extracellular space] + L-Proline [extracellular space] <=> H+ [cytosol] + L-Proline [cytosol]
   Genes: WP_094090458.1

19. Putrescine/ornithine antiporter
   Ornithine [cytosol] + Putrescine [extracellular space] <=> Putrescine [cytosol] + Ornithine [extracellular space]
   Genes: WP_094090189.1

20. Pyridoxine transport via diffusion
   Pyridoxine [extracellular space] <=> Pyridoxine [cytosol]

21. SO4t4 2
   2 Sodium [extracellular space] + Sulfate [extracellular space] => 2 Sodium [cytosol] + Sulfate [cytosol]
   Genes: WP_094089922.1

22. Spermidine transport out via proton antiport
   Spermidine [cytosol] + H+ [extracellular space] => H+ [cytosol] + Spermidine [extracellular space]
   Genes: WP_094091960.1

23. Thiamine transport in via proton symport
   H+ [extracellular space] + Thiamin [extracellular space] => H+ [cytosol] + Thiamin [cytosol]

24. Xanthine reversible transport
   Xanthine [extracellular space] <=> Xanthine [cytosol]